MapMan bin: Secondary metabolism > terpenoids > carotenoid biosynthesis > xanthophylls > carotenoid hydroxylase activities > carotenoid hydroxylase
Species: Marchantia polymorpha
Database: MapMan bin assignment (PLAZA 5.0)
Identifier: 9.1.6.2.1.4
Parent bin: Secondary metabolism > terpenoids > carotenoid biosynthesis > xanthophylls > carotenoid hydroxylase activities

Genes assigned to this bin (1):
- Mapoly0245s0001
